Protein translocation > nucleus > nucleocytoplasmic transport > nuclear pore complex (NPC) > nuclear basket > nucleoporin (NUP50)
Utricularia gibba, MapMan bin assignment (PLAZA 5.0)

Identifier: 23.5.1.1.5.1
Parent bin: Protein translocation > nucleus > nucleocytoplasmic transport > nuclear pore complex (NPC) > nuclear basket

Genes assigned to this bin (2):
- unitig_21.g20517
- unitig_744.g24336
